Pathway: Taurine and hypotaurine metabolism - Xenorhabdus hominickii
KEGG pathway xho00430
Organism: Xenorhabdus hominickii (Prokaryotes > Bacteria > Enterobacteria > Xenorhabdus)
Genes are placed on KEGG's reference pathway by orthology. The organism may not use every step.
Class: Metabolism > Metabolism of other amino acids

Phosphate acetyltransferase-acetate kinase pathway, acetyl-CoA => acetate (module M00579, complete in this genome):
(1) Acetyl-CoA <=> Acetyl phosphate. Acetyl-CoA + Orthophosphate <=> CoA + Acetyl phosphate (R00230, EC 2.3.1.8). Catalysed by phosphate acetyltransferase: A9255_01720.
(2) Acetyl phosphate <=> Acetate. ATP + Acetate <=> ADP + Acetyl phosphate (R00315, EC 2.7.2.1). Catalysed by acetate kinase: A9255_01725.

Further reactions:
* L-Cysteate => Taurine. L-Cysteate <=> Taurine + CO2 (R01682, EC 4.1.1.15). Catalysed by glutamate decarboxylase: A9255_04300.
* Taurine => 5-L-Glutamyl-taurine. (5-L-Glutamyl)-peptide + Taurine <=> Peptide + 5-L-Glutamyl-taurine (R01687, EC 2.3.2.2). Catalysed by gamma-glutamyltranspeptidase / glutathione hydrolase: A9255_11705.
* 3-Sulfino-L-alanine => Hypotaurine. 3-Sulfino-L-alanine <=> Hypotaurine + CO2 (R02466, EC 4.1.1.15). Catalysed by glutamate decarboxylase: A9255_04300.

Modules complete in this genome:
* Phosphate acetyltransferase-acetate kinase pathway, acetyl-CoA => acetate (M00579)
